EMBL GEMs Planktothrix tepida PCC 9214: Methionine Metabolism
Organism: Planktothrix tepida PCC 9214
12 reactions and 9 genes.
The model file names no subsystems; reactions are grouped by the subsystem or pathway that their identifiers have in BiGG, VMH, KEGG or MetaCyc, so a group may be only a fragment of its pathway.

- S-Adenosyl-L-homocysteine + H2O <-> Adenosine + L-Homocysteine in the cytosol. Adenosylhomocysteinase (EC 3.3.1.1), encoded by WP_072717843.1.
- 5-Methyltetrahydrofolate + L-Homocysteine -> H+ + L-Methionine + 5,6,7,8-Tetrahydrofolate in the cytosol. Methionine synthase (EC 2.1.1.13), encoded by WP_072721653.1.
- ATP + H2O + L-Methionine -> S-Adenosyl-L-methionine + Phosphate + Diphosphate in the cytosol. Methionine adenosyltransferase (EC 2.5.1.6), encoded by WP_072717209.1.
- Hydrogen peroxide + L-Methionine -> H2O + L-Methionine Sulfoxide in the cytosol. Methionine oxidation (spontaneous), spontaneous (no gene).
- L-Methionine Sulfoxide + Reduced thioredoxin -> H2O + L-Methionine + Oxidized thioredoxin in the cytosol. L-methionine-S-oxide reductase (EC 1.8.4.14), encoded by WP_072717550.1 and WP_072718102.1.
- Hydrogen peroxide + L-Methionine -> H2O + L-methionine-R-sulfoxide in the cytosol. Methionine oxidation 2 (spontaneous), spontaneous (no gene).
- L-methionine-R-sulfoxide + Reduced thioredoxin -> H2O + L-Methionine + Oxidized thioredoxin in the cytosol. L-methionine-R-sulfoxide reductase (EC 1.8.4.14), encoded by WP_072719855.1 or (WP_072718102.1 and WP_072719855.1).
- O2 + 1 2 dihydroxy 3 keto 5 methylthiopentene -> Formate + 2-keto-4-methylthiobutyrate in the cytosol. 1 2 dihydroxy 3 keto 5 methylthiopentene dioxygenase  2 keto 4 methylthiobutyrate, encoded by WP_072718922.1.
- Acetyl-CoA + L-Homoserine <-> CoA + O Acetyl L homoserine in the cytosol. Homoserine O trans acetylase (EC 2.3.1.31), encoded by WP_072719045.1 or WP_072719046.1.
- Hydrogen sulfide + O Acetyl L homoserine -> Acetate + H+ + L-Homocysteine in the cytosol. O acetylhomoserine  thiol  lyase (EC 2.5.1.49), encoded by WP_072719046.1.
- L-Homoserine + Succinyl-CoA -> CoA + O-Succinyl-L-homoserine in the cytosol. Homoserine O-succinyltransferase (EC 2.3.1.46), no gene assigned.
- Hydrogen sulfide + O-Succinyl-L-homoserine -> H+ + L-Homocysteine + Succinate in the cytosol. O-succinylhomoserine lyase (H2S) (EC 2.5.1.48), encoded by WP_072719046.1.

Genes: WP_072717843.1, WP_072719046.1, WP_072718922.1, WP_072719045.1, WP_072717209.1, WP_072721653.1, WP_072717550.1, WP_072718102.1, WP_072719855.1